MapMan bin: Protein translocation > nucleus > nucleocytoplasmic transport > cargo receptor activities > import karyopherin (SAD2/EMA1)
Species: Tarenaya hassleriana
Database: MapMan bin assignment (PLAZA 5.0)
Identifier: 23.5.1.2.8
Parent bin: Protein translocation > nucleus > nucleocytoplasmic transport > cargo receptor activities

Genes assigned to this bin (3):
- THA.LOC104803420
- THA.LOC104800912
- THA.LOC104815866
